Protein pupylation in Mycobacterium florentinum

Class: Protein modification. Proteins placed by automatic annotation (unreviewed entries).

Other members. Genes: pafA (AWC05_12170, A0A1X1UGI5)
